Fatty acid degradation - Buttiauxella selenatireducens
KEGG pathway bsel00071
Organism: Buttiauxella selenatireducens (Prokaryotes > Bacteria > Enterobacteria > Buttiauxella)
Genes are placed on KEGG's reference pathway by orthology. The organism may not use every step.
Only part of this genome's gene assignments is listed here.
Class: Metabolism > Lipid metabolism

[beta-Oxidation (module M00087, complete in this genome)]
1) Palmitoyl-CoA => trans-Hexadec-2-enoyl-CoA. Palmitoyl-CoA + FAD <=> trans-Hexadec-2-enoyl-CoA + FADH2 (R01279, EC 1.3.99.-). Catalysed by acyl-CoA dehydrogenase: fadE (RHD99_19420).
2) trans-Hexadec-2-enoyl-CoA <=> (S)-3-Hydroxyhexadecanoyl-CoA. (S)-3-Hydroxyhexadecanoyl-CoA <=> trans-Hexadec-2-enoyl-CoA + H2O (R04738, EC 4.2.1.17). Catalysed by enoyl-CoA hydratase: paaF (RHD99_11670); 3-hydroxyacyl-CoA dehydrogenase / enoyl-CoA hydratase / 3-hydroxybutyryl-CoA epimerase: fadJ (RHD99_06675); 3-hydroxyacyl-CoA dehydrogenase / enoyl-CoA hydratase / 3-hydroxybutyryl-CoA epimerase / enoyl-CoA isomerase: fadB (RHD99_22680).
3) (S)-3-Hydroxyhexadecanoyl-CoA <=> 3-Oxopalmitoyl-CoA. (S)-3-Hydroxyhexadecanoyl-CoA + NAD+ <=> 3-Oxopalmitoyl-CoA + NADH + H+ (R04737, EC 1.1.1.35). Catalysed by 3-hydroxyacyl-CoA dehydrogenase / enoyl-CoA hydratase / 3-hydroxybutyryl-CoA epimerase: fadJ; 3-hydroxyacyl-CoA dehydrogenase / enoyl-CoA hydratase / 3-hydroxybutyryl-CoA epimerase / enoyl-CoA isomerase: fadB.
4) 3-Oxopalmitoyl-CoA <=> Tetradecanoyl-CoA + Acetyl-CoA. Tetradecanoyl-CoA + Acetyl-CoA <=> CoA + 3-Oxopalmitoyl-CoA (R03991, EC 2.3.1.16). Catalysed by acetyl-CoA acyltransferase: fadA (RHD99_22685).
5) Tetradecanoyl-CoA => trans-Tetradec-2-enoyl-CoA. Tetradecanoyl-CoA + FAD <=> trans-Tetradec-2-enoyl-CoA + FADH2 (R03990, EC 1.3.99.-). Catalysed by acyl-CoA dehydrogenase: fadE.
6) trans-Tetradec-2-enoyl-CoA <=> (S)-3-Hydroxytetradecanoyl-CoA. (S)-3-Hydroxytetradecanoyl-CoA <=> trans-Tetradec-2-enoyl-CoA + H2O (R04740, EC 4.2.1.17). Catalysed by enoyl-CoA hydratase: paaF; 3-hydroxyacyl-CoA dehydrogenase / enoyl-CoA hydratase / 3-hydroxybutyryl-CoA epimerase: fadJ; 3-hydroxyacyl-CoA dehydrogenase / enoyl-CoA hydratase / 3-hydroxybutyryl-CoA epimerase / enoyl-CoA isomerase: fadB.
7) (S)-3-Hydroxytetradecanoyl-CoA <=> 3-Oxotetradecanoyl-CoA. (S)-3-Hydroxytetradecanoyl-CoA + NAD+ <=> 3-Oxotetradecanoyl-CoA + NADH (R04739, EC 1.1.1.35). Catalysed by 3-hydroxyacyl-CoA dehydrogenase / enoyl-CoA hydratase / 3-hydroxybutyryl-CoA epimerase: fadJ; 3-hydroxyacyl-CoA dehydrogenase / enoyl-CoA hydratase / 3-hydroxybutyryl-CoA epimerase / enoyl-CoA isomerase: fadB.
8) 3-Oxotetradecanoyl-CoA <=> Lauroyl-CoA + Acetyl-CoA. Lauroyl-CoA + Acetyl-CoA <=> CoA + 3-Oxotetradecanoyl-CoA (R03858, EC 2.3.1.16). Catalysed by acetyl-CoA acyltransferase: fadA.
9) Lauroyl-CoA => 2-trans-Dodecenoyl-CoA. Lauroyl-CoA + FAD <=> 2-trans-Dodecenoyl-CoA + FADH2 (R03857, EC 1.3.99.-). Catalysed by acyl-CoA dehydrogenase: fadE.
10) 2-trans-Dodecenoyl-CoA <=> (S)-3-Hydroxydodecanoyl-CoA. (S)-3-Hydroxydodecanoyl-CoA <=> 2-trans-Dodecenoyl-CoA + H2O (R04170, EC 4.2.1.17). Catalysed by enoyl-CoA hydratase: paaF; 3-hydroxyacyl-CoA dehydrogenase / enoyl-CoA hydratase / 3-hydroxybutyryl-CoA epimerase: fadJ; 3-hydroxyacyl-CoA dehydrogenase / enoyl-CoA hydratase / 3-hydroxybutyryl-CoA epimerase / enoyl-CoA isomerase: fadB.
11) (S)-3-Hydroxydodecanoyl-CoA <=> 3-Oxododecanoyl-CoA. (S)-3-Hydroxydodecanoyl-CoA + NAD+ <=> 3-Oxododecanoyl-CoA + NADH + H+ (R04741, EC 1.1.1.35). Catalysed by 3-hydroxyacyl-CoA dehydrogenase / enoyl-CoA hydratase / 3-hydroxybutyryl-CoA epimerase: fadJ; 3-hydroxyacyl-CoA dehydrogenase / enoyl-CoA hydratase / 3-hydroxybutyryl-CoA epimerase / enoyl-CoA isomerase: fadB.
12) 3-Oxododecanoyl-CoA <=> Decanoyl-CoA + Acetyl-CoA. Decanoyl-CoA + Acetyl-CoA <=> CoA + 3-Oxododecanoyl-CoA (R04742, EC 2.3.1.16). Catalysed by acetyl-CoA acyltransferase: fadA.
13) Decanoyl-CoA => trans-Dec-2-enoyl-CoA. Decanoyl-CoA + FAD <=> trans-Dec-2-enoyl-CoA + FADH2 (R04754, EC 1.3.99.-). Catalysed by acyl-CoA dehydrogenase: fadE.
14) trans-Dec-2-enoyl-CoA <=> (S)-Hydroxydecanoyl-CoA. (S)-Hydroxydecanoyl-CoA <=> trans-Dec-2-enoyl-CoA + H2O (R04744, EC 4.2.1.17). Catalysed by enoyl-CoA hydratase: paaF; 3-hydroxyacyl-CoA dehydrogenase / enoyl-CoA hydratase / 3-hydroxybutyryl-CoA epimerase: fadJ; 3-hydroxyacyl-CoA dehydrogenase / enoyl-CoA hydratase / 3-hydroxybutyryl-CoA epimerase / enoyl-CoA isomerase: fadB.
15) (S)-Hydroxydecanoyl-CoA <=> 3-Oxodecanoyl-CoA. Reaction R04743.
16) 3-Oxodecanoyl-CoA <=> Octanoyl-CoA + Acetyl-CoA. Octanoyl-CoA + Acetyl-CoA <=> CoA + 3-Oxodecanoyl-CoA (R03778, EC 2.3.1.16). Catalysed by acetyl-CoA acyltransferase: fadA.
17) Octanoyl-CoA => trans-Oct-2-enoyl-CoA. Octanoyl-CoA + FAD <=> trans-Oct-2-enoyl-CoA + FADH2 (R03777, EC 1.3.99.-). Catalysed by acyl-CoA dehydrogenase: fadE.
18) trans-Oct-2-enoyl-CoA <=> (S)-3-Hydroxyoctanoyl-CoA. (S)-3-Hydroxyoctanoyl-CoA <=> trans-Oct-2-enoyl-CoA + H2O (R04746, EC 4.2.1.17). Catalysed by enoyl-CoA hydratase: paaF; 3-hydroxyacyl-CoA dehydrogenase / enoyl-CoA hydratase / 3-hydroxybutyryl-CoA epimerase: fadJ; 3-hydroxyacyl-CoA dehydrogenase / enoyl-CoA hydratase / 3-hydroxybutyryl-CoA epimerase / enoyl-CoA isomerase: fadB.
19) (S)-3-Hydroxyoctanoyl-CoA <=> 3-Oxooctanoyl-CoA. (S)-3-Hydroxyoctanoyl-CoA + NAD+ <=> 3-Oxooctanoyl-CoA + NADH + H+ (R04745, EC 1.1.1.35). Catalysed by 3-hydroxyacyl-CoA dehydrogenase / enoyl-CoA hydratase / 3-hydroxybutyryl-CoA epimerase: fadJ; 3-hydroxyacyl-CoA dehydrogenase / enoyl-CoA hydratase / 3-hydroxybutyryl-CoA epimerase / enoyl-CoA isomerase: fadB.
20) 3-Oxooctanoyl-CoA <=> Hexanoyl-CoA + Acetyl-CoA. Hexanoyl-CoA + Acetyl-CoA <=> CoA + 3-Oxooctanoyl-CoA (R04747, EC 2.3.1.16). Catalysed by acetyl-CoA acyltransferase: fadA.
21) Hexanoyl-CoA => trans-Hex-2-enoyl-CoA. Hexanoyl-CoA + FAD <=> trans-Hex-2-enoyl-CoA + FADH2 (R04751, EC 1.3.99.-). Catalysed by acyl-CoA dehydrogenase: fadE.
22) trans-Hex-2-enoyl-CoA <=> (S)-Hydroxyhexanoyl-CoA. (S)-Hydroxyhexanoyl-CoA <=> trans-Hex-2-enoyl-CoA + H2O (R04749, EC 4.2.1.17). Catalysed by enoyl-CoA hydratase: paaF; 3-hydroxyacyl-CoA dehydrogenase / enoyl-CoA hydratase / 3-hydroxybutyryl-CoA epimerase: fadJ; 3-hydroxyacyl-CoA dehydrogenase / enoyl-CoA hydratase / 3-hydroxybutyryl-CoA epimerase / enoyl-CoA isomerase: fadB.
23) (S)-Hydroxyhexanoyl-CoA <=> 3-Oxohexanoyl-CoA. (S)-Hydroxyhexanoyl-CoA + NAD+ <=> 3-Oxohexanoyl-CoA + NADH + H+ (R04748, EC 1.1.1.35). Catalysed by 3-hydroxyacyl-CoA dehydrogenase / enoyl-CoA hydratase / 3-hydroxybutyryl-CoA epimerase: fadJ; 3-hydroxyacyl-CoA dehydrogenase / enoyl-CoA hydratase / 3-hydroxybutyryl-CoA epimerase / enoyl-CoA isomerase: fadB.
24) 3-Oxohexanoyl-CoA <=> Butanoyl-CoA + Acetyl-CoA. Acetyl-CoA + Butanoyl-CoA <=> CoA + 3-Oxohexanoyl-CoA (R01177, EC 2.3.1.16). Catalysed by acetyl-CoA acyltransferase: fadA.
25) Butanoyl-CoA => Crotonoyl-CoA. Butanoyl-CoA + FAD <=> FADH2 + Crotonoyl-CoA (R01175, EC 1.3.99.-). Catalysed by acyl-CoA dehydrogenase: fadE.
26) Crotonoyl-CoA <=> (S)-3-Hydroxybutanoyl-CoA. (S)-3-Hydroxybutanoyl-CoA <=> Crotonoyl-CoA + H2O (R03026, EC 4.2.1.17). Catalysed by enoyl-CoA hydratase: paaF; 3-hydroxyacyl-CoA dehydrogenase / enoyl-CoA hydratase / 3-hydroxybutyryl-CoA epimerase: fadJ; 3-hydroxyacyl-CoA dehydrogenase / enoyl-CoA hydratase / 3-hydroxybutyryl-CoA epimerase / enoyl-CoA isomerase: fadB.
27) (S)-3-Hydroxybutanoyl-CoA <=> Acetoacetyl-CoA. (S)-3-Hydroxybutanoyl-CoA + NAD+ <=> Acetoacetyl-CoA + NADH + H+ (R01975, EC 1.1.1.35). Catalysed by 3-hydroxyacyl-CoA dehydrogenase / enoyl-CoA hydratase / 3-hydroxybutyryl-CoA epimerase: fadJ; 3-hydroxyacyl-CoA dehydrogenase / enoyl-CoA hydratase / 3-hydroxybutyryl-CoA epimerase / enoyl-CoA isomerase: fadB.
28) Acetoacetyl-CoA <=> Acetyl-CoA. 2 Acetyl-CoA <=> CoA + Acetoacetyl-CoA (R00238, EC 2.3.1.16). Catalysed by acetyl-CoA acyltransferase: fadA.

[Further reactions]
Hexadecanoic acid <=> Palmitoyl-CoA. ATP + Hexadecanoic acid + CoA <=> AMP + Palmitoyl-CoA + Diphosphate (R01280, EC 6.2.1.3). Catalysed by long-chain-fatty-acid---CoA ligase: fadD (RHD99_10155).
(S)-3-Hydroxybutanoyl-CoA <=> (R)-3-Hydroxybutanoyl-CoA (R03276, EC 5.1.2.3). Catalysed by 3-hydroxyacyl-CoA dehydrogenase / enoyl-CoA hydratase / 3-hydroxybutyryl-CoA epimerase: fadJ; 3-hydroxyacyl-CoA dehydrogenase / enoyl-CoA hydratase / 3-hydroxybutyryl-CoA epimerase / enoyl-CoA isomerase: fadB.
Acyl-carrier protein + Long-chain fatty acid <=> Long-chain acyl-[acyl-carrier protein]. ATP + Long-chain fatty acid + Acyl-carrier protein <=> AMP + Diphosphate + Long-chain acyl-[acyl-carrier protein] (R01406, EC 6.2.1.20). Catalysed by acyl-[acyl-carrier-protein]-phospholipid O-acyltransferase / long-chain-fatty-acid--[acyl-carrier-protein] ligase: aas (RHD99_04080).
cis,cis-3,6-Dodecadienoyl-CoA <=> trans,cis-Lauro-2,6-dienoyl-CoA (R04756, EC 5.3.3.8). Catalysed by 3-hydroxyacyl-CoA dehydrogenase / enoyl-CoA hydratase / 3-hydroxybutyryl-CoA epimerase / enoyl-CoA isomerase: fadB.
Primary alcohol <=> Aldehyde. Primary alcohol + NAD+ <=> Aldehyde + NADH + H+ (R00623, EC 1.1.1.1). Catalysed by S-(hydroxymethyl)glutathione dehydrogenase / alcohol dehydrogenase: RHD99_11390; acetaldehyde dehydrogenase / alcohol dehydrogenase: adhE (RHD99_13020); alcohol dehydrogenase, propanol-preferring: adhP (RHD99_04365).

[Modules complete in this genome]
beta-Oxidation, acyl-CoA synthesis (M00086)
beta-Oxidation (M00087)
